FoF1-type ATP synthase in Peterkaempfera bronchialis DSM 106435

Genome GCF_003258605.2 (Actinomycetota); 8 of 12 orthologous groups present.

- AtpA, FoF1-type ATP synthase, alpha subunit (COG0056; EC 7.1.2.2): C7M71_RS20760 (WP_111490819.1, 524 aa)
  ATP + H2O + 4 H(+)(in) = ADP + phosphate + 5 H(+)(out)
- AtpD, FoF1-type ATP synthase, beta subunit (COG0055; EC 7.1.2.2): C7M71_RS20770 (WP_111490821.1, 481 aa)
  ATP + H2O + 4 H(+)(in) = ADP + phosphate + 5 H(+)(out)
- AtpG, FoF1-type ATP synthase, gamma subunit (COG0224; EC 7.1.2.2): C7M71_RS20765 (WP_111490820.1, 306 aa)
  ATP + H2O + 4 H(+)(in) = ADP + phosphate + 5 H(+)(out)
- AtpH, FoF1-type ATP synthase, delta subunit (COG0712; EC 7.1.2.2): C7M71_RS20755 (WP_111490818.1, 271 aa)
  ATP + H2O + 4 H(+)(in) = ADP + phosphate + 5 H(+)(out)
- AtpC, FoF1-type ATP synthase, epsilon subunit (COG0355; EC 7.1.2.2): C7M71_RS20775 (WP_111490822.1, 125 aa)
  ATP + H2O + 4 H(+)(in) = ADP + phosphate + 5 H(+)(out)
- AtpB, FoF1-type ATP synthase, membrane subunit a (COG0356; EC 7.1.2.2): C7M71_RS20740 (WP_111490815.1, 270 aa)
  ATP + H2O + 4 H(+)(in) = ADP + phosphate + 5 H(+)(out)
- AtpF, FoF1-type ATP synthase, membrane subunit b or b' (COG0711; EC 7.1.2.2): C7M71_RS20750 (WP_111490817.1, 183 aa), C7M71_RS21490 (WP_111492988.1, 421 aa)
  ATP + H2O + 4 H(+)(in) = ADP + phosphate + 5 H(+)(out)
- AtpE, FoF1-type ATP synthase, membrane subunit c/Archaeal/vacuolar-type H+-ATPase, subunit K (COG0636; EC 7.1.2.2): C7M71_RS20745 (WP_111490816.1, 80 aa)
  ATP + H2O + 4 H(+)(in) = ADP + phosphate + 5 H(+)(out)
Not found in this genome: AtpI (COG3312), AtpZ (COG5336), Atp1 (COG5756), AtpR (COG5757)
